Glycolysis in Methanocella arvoryzae MRE50

Class: Carbohydrate degradation. Proteins placed by automatic annotation (unreviewed entries).

Sub-pathway: D-glyceraldehyde 3-phosphate and glycerone phosphate from D-glucose
Step 2 of 4: glucose-6-phosphate isomerase (EC 5.3.1.9). Genes: gpi (RCIX333, Q0W752)
  alpha-D-glucose 6-phosphate = beta-D-fructose 6-phosphate [RHEA:11816]
Step 3 of 4: diphosphate--fructose-6-phosphate 1-phosphotransferase (EC 2.7.1.90). Genes: pfp (RCIX1358, Q0W4Q0)
  beta-D-fructose 6-phosphate + diphosphate = beta-D-fructose 1,6-bisphosphate + phosphate + H(+) [RHEA:13613]
Step 3 of 4: 6-phosphofructokinase (EC 2.7.1.11). Genes: pfkA (RRC499, Q0W0A2)
  beta-D-fructose 6-phosphate + ATP = beta-D-fructose 1,6-bisphosphate + ADP + H(+) [RHEA:16109]

Sub-pathway: D-glyceraldehyde 3-phosphate from glycerone phosphate
Step 1 of 1: triose-phosphate isomerase (EC 5.3.1.1). Genes: tpi (RCIX770, Q0W648)
  D-glyceraldehyde 3-phosphate = dihydroxyacetone phosphate [RHEA:18585]

Sub-pathway: pyruvate from D-glyceraldehyde 3-phosphate
Step 1 of 5: glyceraldehyde-3-phosphate dehydrogenase (phosphorylating) (EC 1.2.1.12); glyceraldehyde-3-phosphate dehydrogenase (NAD(P)(+)) (phosphorylating) (EC 1.2.1.59). Genes: gap (RCIX551, Q0W6M9)
  D-glyceraldehyde 3-phosphate + phosphate + NAD(+) = (2R)-3-phospho-glyceroyl phosphate + NADH + H(+) [RHEA:10300]
  D-glyceraldehyde 3-phosphate + phosphate + NADP(+) = (2R)-3-phospho-glyceroyl phosphate + NADPH + H(+) [RHEA:10296]
Step 2 of 5: phosphoglycerate kinase (EC 2.7.2.3). Genes: pgk-2 (RRC531, Q0W077), pgk-1 (RCIX1778, Q0W3R1)
  (2R)-3-phosphoglycerate + ATP = (2R)-3-phospho-glyceroyl phosphate + ADP [RHEA:14801]
Step 3 of 5: phosphoglycerate mutase (2,3-diphosphoglycerate-dependent) (EC 5.4.2.11); phosphoglycerate mutase (2,3-diphosphoglycerate-independent) (EC 5.4.2.12). Genes: gpmA-2 (RCIX2144, Q0W2X3), gpmA-1 (RCIX838, Q0W5Z1)
  (2R)-2-phosphoglycerate = (2R)-3-phosphoglycerate [RHEA:15901]
Step 5 of 5: pyruvate kinase (EC 2.7.1.40). Genes: pyk (LRC283, Q0W8N0)
  pyruvate + ATP = phosphoenolpyruvate + ADP + H(+) [RHEA:18157]
